Pathway: RNA degradation - Imperialibacter sp. tig00000051
KEGG pathway imp03018
Organism: Imperialibacter sp. tig00000051 (Prokaryotes > Bacteria > Bacteroidota > Imperialibacter)
The steps and any description are KEGG's general ones. This genome's genes are matched to them by orthology.
Only part of this genome's gene assignments is listed here.
Class: Genetic Information Processing > Folding, sorting and degradation

Genes:
pfkA (ACMVP2_04225): 6-phosphofructokinase 1 [K00850; EC 2.7.1.11]
ppk1 (ACMVP2_23485): polyphosphate kinase [K00937; EC 2.7.4.1]
pnp (ACMVP2_27735): polyribonucleotide nucleotidyltransferase [K00962; EC 2.7.7.8]
eno (ACMVP2_05105): enolase 1/2/3 [K01689; EC 4.2.1.11]
rho (ACMVP2_13545): transcription termination factor Rho [K03628]
dnaK (ACMVP2_08325): molecular chaperone DnaK [K04043]
groL (ACMVP2_23900): chaperonin GroEL [K04077; EC 5.6.1.7]
rnr (ACMVP2_13135): ribonuclease R [K12573; EC 3.1.13.1]
rny (ACMVP2_14225): ribonucrease Y [K18682; EC 3.1.-.-]
